Folate Metabolism in Pelagibacterium luteolum CGMCC 1 10267
Subsystem of EMBL GEMs Pelagibacterium luteolum CGMCC 1 10267, a genome-scale metabolic model of Pelagibacterium luteolum CGMCC 1 10267. It holds 12 reactions and 10 genes.
The model file names no subsystems; reactions are grouped by the subsystem or pathway that their identifiers have in BiGG, VMH, KEGG or MetaCyc, so a group may be only a fragment of its pathway.

1. Dihydrofolate reductase (DHFOR2)
   7,8-Dihydrofolate + NADP+ <=> NADPH + Folate  (cytosol)
   Genes: WP_090593976.1

2. Glycolaldehyde dehydrogenase (GCALDD), EC 1.2.1.21
   Glycolaldehyde + H2O + NAD+ => Glycolate + 2 H+ + NADH  (cytosol)
   Genes: WP_090595423.1 or WP_090597310.1

3. 2-amino-4-hydroxy-6-hydroxymethyldihydropteridine diphosphokinase (HPPK)
   ATP + 2 Amino 4 hydroxy 6 hydroxymethyl 7 8 dihydropteridine => AMP + H+ + 2 Amino 4 hydroxy 6 hydroxymethyl 7 8 dihydropteridine diphosphate  (cytosol)
   Genes: WP_090597244.1

4. Dihydropteroate synthase (FOLD3), EC 2.5.1.15
   4-Aminobenzoate + 2 Amino 4 hydroxy 6 hydroxymethyl 7 8 dihydropteridine diphosphate => Dihydropteroate + Diphosphate  (cytosol)
   Genes: WP_090597243.1

5. Methylenetetrahydrofolate dehydrogenase (NADP) (MTHFD), EC 1.5.1.5
   5,10-Methylenetetrahydrofolate + NADP+ <=> 5,10-Methenyltetrahydrofolate + NADPH  (cytosol)
   Genes: WP_090594592.1

6. Methenyltetrahydrofolate cyclohydrolase (MTHFC), EC 3.5.4.9
   H2O + 5,10-Methenyltetrahydrofolate <=> 10-Formyltetrahydrofolate + H+  (cytosol)
   Genes: WP_090594592.1

7. Formyltetrahydrofolate deformylase (FTHFD), EC 3.5.1.10
   10-Formyltetrahydrofolate + H2O => Formate + H+ + 5,6,7,8-Tetrahydrofolate  (cytosol)
   Genes: WP_090594593.1

8. Tetrahydrofolate aminomethyltransferase (THFAT), EC 2.1.2.10
   H2O + 5,10-Methenyltetrahydrofolate => 5-Formyltetrahydrofolate + H+  (cytosol)
   Genes: WP_090596569.1

9. 5 formethyltetrahydrofolate cyclo ligase (FTHFCL), EC 6.3.3.2
   5-Formyltetrahydrofolate + ATP => ADP + 5,10-Methenyltetrahydrofolate + Phosphate  (cytosol)
   Genes: WP_090598852.1

10. 5-Formyltetrahydrofolate (GLUFT), EC 2.1.2.5
   5-Formyltetrahydrofolate + L-Glutamate + H+ => 5,6,7,8-Tetrahydrofolate + N-Formyl-L-glutamate  (cytosol)

11. 5,10-methylenetetrahydrofolate reductase (NADH) (MTHFR2), EC 1.5.1.20
   2 H+ + 5,10-Methylenetetrahydrofolate + NADH => 5-Methyltetrahydrofolate + NAD+  (cytosol)
   Genes: WP_090594013.1

12. 5,10-methylenetetrahydrofolate reductase (NADH) (MTHFR2_1), EC 1.5.1.20
   H+ + 5,10-Methylenetetrahydrofolate + NADH => 5-Methyltetrahydrofolate + NAD+  (cytosol)
   Genes: WP_090594013.1

Genes: WP_090593976.1, WP_090597243.1, WP_090598852.1, WP_090594593.1, WP_090595423.1, WP_090597310.1, WP_090597244.1, WP_090594592.1, WP_090594013.1, WP_090596569.1